Pyridoxine 5'-phosphate biosynthesis in Candidatus Electronema aureum

Class: Cofactor biosynthesis. Proteins placed by automatic annotation (unreviewed entries).

Sub-pathway: pyridoxine 5'-phosphate from D-erythrose 4-phosphate
Step 3 of 5: phosphoserine transaminase (EC 2.6.1.52). Genes: serC (CDV28_1643, A0A521FY95)
  O-phospho-L-serine + 2-oxoglutarate = 3-phosphooxypyruvate + L-glutamate [RHEA:14329]
  4-(phosphooxy)-L-threonine + 2-oxoglutarate = (R)-3-hydroxy-2-oxo-4-phosphooxybutanoate + L-glutamate [RHEA:16573]
Step 4 of 5: 4-hydroxythreonine-4-phosphate dehydrogenase (EC 1.1.1.262). Genes: pdxA (CDV28_13423, A0A521FZP8)
  4-(phosphooxy)-L-threonine + NAD(+) = 3-amino-2-oxopropyl phosphate + CO2 + NADH [RHEA:32275]
Step 5 of 5: pyridoxine 5'-phosphate synthase (EC 2.6.99.2). Genes: pdxJ (CDV28_10741, A0A521G2Y8)
  3-amino-2-oxopropyl phosphate + 1-deoxy-D-xylulose 5-phosphate = pyridoxine 5'-phosphate + phosphate + 2 H2O + H(+) [RHEA:15265]
